Organism: Prasinoderma coloniale
Source: MapMan bin assignment (PLAZA 5.0)

Genes assigned to this bin (1):
- PRCOL_00003404

MapMan bin: RNA processing > pre-mRNA splicing > U2-type-intron-specific major spliceosome > U5 small nuclear ribonucleoprotein particle (snRNP) > protein factor (snRNP40/U5-40kDa)
Identifier: 16.2.1.4.3
Parent bin: RNA processing > pre-mRNA splicing > U2-type-intron-specific major spliceosome > U5 small nuclear ribonucleoprotein particle (snRNP)
